# Nutrient uptake > nitrogen assimilation > systemic nitrogen signalling > CEP-receptor kinase (CEPR)

Organism: Cardamine hirsuta
Source: MapMan bin assignment (PLAZA 5.0)

Genes assigned to this bin (1):
- CARHR065040

Identifier: 25.1.1.2
Parent bin: Nutrient uptake > nitrogen assimilation > systemic nitrogen signalling
